Anaplerotic Reactions in Leptonema illini DSM 21528
Subsystem of EMBL GEMs Leptonema illini DSM 21528, a genome-scale metabolic model of Leptonema illini DSM 21528. It holds 6 reactions and 5 genes.
The model file names no subsystems; reactions are grouped by the subsystem or pathway that their identifiers have in BiGG, VMH, KEGG or MetaCyc, so a group may be only a fragment of its pathway.

1. Malic enzyme (NAD), EC 1.1.1.39
   L-Malate + NAD+ => CO2 + NADH + Pyruvate  (cytosol)
   Genes: WP_002772373.1

2. Malic enzyme (NADP), EC 1.1.1.40
   L-Malate + NADP+ => CO2 + NADPH + Pyruvate  (cytosol)
   Genes: WP_002772373.1

3. Inorganic diphosphatase, EC 3.6.1.1
   H2O + Diphosphate => H+ + 2 Phosphate  (cytosol)
   Genes: WP_002771166.1 or WP_078123351.1

4. Inorganic triphosphatase, EC 3.6.1.25
   H2O + Inorganic triphosphate => H+ + Phosphate + Diphosphate  (cytosol)
   Genes: WP_002771166.1 or WP_078123351.1

5. Phosphoenolpyruvate carboxylase, EC 4.1.1.31
   CO2 + H2O + Phosphoenolpyruvate => H+ + Oxaloacetate + Phosphate  (cytosol)
   Genes: WP_002770536.1

6. Phosphoenolpyruvate carboxykinase, EC 4.1.1.49
   ATP + Oxaloacetate => ADP + CO2 + Phosphoenolpyruvate  (cytosol)
   Genes: WP_002771140.1